# Coenzyme metabolism > tetrapyrrol biosynthesis > 5-aminolevulinic acid formation > glutamyl-tRNA reductase regulation > regulatory factor (GluTRBP)

Organism: Oryza brachyantha
Source: MapMan bin assignment (PLAZA 5.0)

Genes assigned to this bin (1):
- OB08G17460

Identifier: 7.12.1.3.2
Parent bin: Coenzyme metabolism > tetrapyrrol biosynthesis > 5-aminolevulinic acid formation > glutamyl-tRNA reductase regulation
